MapMan bin: Lipid metabolism > fatty acid biosynthesis > acetyl-CoA generation > plastidial pyruvate dehydrogenase complex > dihydrolipoamide acetyltransferase component E2
Species: Medicago truncatula
Database: MapMan bin assignment (PLAZA 5.0)
Identifier: 5.1.2.2.2
Parent bin: Lipid metabolism > fatty acid biosynthesis > acetyl-CoA generation > plastidial pyruvate dehydrogenase complex

Genes assigned to this bin (2):
- Medtr1g096240
- Medtr1g111140
